23S rRNA modification in Francisella tularensis sub tularensis SCHU S4

Genome GCF_000008985.1 (Gammaproteobacteria); 7 of 12 orthologous groups present.

- RlmE, 23S rRNA U2552 (ribose-2'-O)-methylase RlmE/FtsJ (COG0293; EC 2.1.1.166): FTT_RS04730 (WP_003017870.1, 206 aa)
  uridine(2552) in 23S rRNA + S-adenosyl-L-methionine = 2'-O-methyluridine(2552) in 23S rRNA + S-adenosyl-L-homocysteine + H(+)
- RlmH, 23S rRNA pseudoU1915 N3-methylase RlmH (COG1576; EC 2.1.1.177): FTT_RS00890 (WP_080542464.1, 167 aa)
  pseudouridine(1915) in 23S rRNA + S-adenosyl-L-methionine = N(3)-methylpseudouridine(1915) in 23S rRNA + S-adenosyl-L-homocysteine + H(+)
- RlmK, 23S rRNA G2069 N7-methylase RlmK or C1962 C5-methylase RlmI (COG1092; EC 2.1.1.264): FTT_RS04785 (WP_003020954.1, 717 aa)
  guanosine(2069) in 23S rRNA + S-adenosyl-L-methionine = N(2)-methylguanosine(2069) in 23S rRNA + S-adenosyl-L-homocysteine + H(+)
- RlmL, 23S rRNA G2445 N2-methylase RlmL (COG0116; EC 2.1.1.173): FTT_RS04785 (WP_003020954.1, 717 aa)
  guanosine(2445) in 23S rRNA + S-adenosyl-L-methionine = N(2)-methylguanosine(2445) in 23S rRNA + S-adenosyl-L-homocysteine + H(+)
- RlmN, 23S rRNA A2503 and tRNA A37 adenine C2-methylase RlmN (COG0820; EC 2.1.1.192): FTT_RS05475 (WP_003021179.1, 370 aa)
  (1) adenosine(2503) in 23S rRNA + 2 reduced [2Fe-2S]-[ferredoxin] + 2 S-adenosyl-L-methionine = 2-methyladenosine(2503) in 23S rRNA + 5'-deoxyadenosine + L-methionine + 2 oxidized [2Fe-2S]-[ferredoxin] + S-adenosyl-L-homocysteine. (2) adenosine(37) in tRNA + 2 reduced [2Fe-2S]-[ferredoxin] + 2 S-adenosyl-L-methionine = 2-methyladenosine(37) in tRNA + 5'-deoxyadenosine + L-methionine + 2 oxidized [2Fe-2S]-[ferredoxin] + S-adenosyl-L-homocysteine
- RlhA, 23S rRNA C2501 and tRNA U34 5'-hydroxylation protein RlhA/YrrN/YrrO (COG0826): FTT_RS09130 (WP_003022701.1, 443 aa)
- RluA, 23S rRNA- or tRNA-specific pseudouridine synthase RluA (COG0564; EC 5.4.99.28;EC 5.4.99.29): FTT_RS00285 (WP_003019697.1, 309 aa), FTT_RS06475 (WP_003021552.1, 332 aa)
  uridine(32) in tRNA = pseudouridine(32) in tRNA; uridine(746) in 23S rRNA = pseudouridine(746) in 23S rRNA
Not found in this genome: RlmF (COG3129), RlmJ (COG2961), RlmM (COG2933), MrnC (COG1939), YhaM (COG3481)
